One subsystem of Minicystis-rosea (paromita98/RECONSTRUCTION-OF-GENOME-SCALE-METABOLIC-MODEL), a genome-scale metabolic model of Minicystis rosea: 17 reactions and 2 genes.

1. Ethanol:NAD+ oxidoreductase, EC 1.1.1.1
   NAD + Ethanol ⇌ H+ + NADH + Acetaldehyde  (cytosol)
   Genes: NZ_CP016211_1_3667514_3666414
   KEGG R00754; MetaNetX MNXR95725

2. Glycerol:NAD+ oxidoreductase, EC 1.1.1.21, 1.1.1.139
   NAD + Glycerol ⇌ H+ + NADH + D-Glyceraldehyde  (cytosol)
   Genes: NZ_CP016211_1_14617709_14618524 or NZ_CP016211_1_3667514_3666414
   KEGG R01036; MetaNetX MNXR95709

3. Retinol:NAD+ oxidoreductase, EC 1.1.1.1
   NAD + Retinol ⇌ H+ + NADH + Retinal  (cytosol)
   Genes: NZ_CP016211_1_3667514_3666414
   KEGG R02124; MetaNetX MNXR103439

4. Propane-1,3-diol:NAD+ 1-oxidoreductase, EC 1.1.1.1
   H+ + NADH + Propanal ⇌ NAD + Optal  (cytosol)
   Genes: NZ_CP016211_1_3667514_3666414
   KEGG R02377; MetaNetX MNXR95727

5. Phenylethylalcohol:NAD+ oxidoreductase, EC 1.1.1.90
   NAD + 2-phenylethanol ⇌ H+ + NADH + alpha-Tolualdehyde  (cytosol)
   Genes: NZ_CP016211_1_3667514_3666414
   KEGG R02611; MetaNetX MNXR95722

6. 4-Hydroxyphenylethanol:NAD+ oxidoreductase, EC 1.1.1.90
   NAD + Tyrosol ⇌ H+ + NADH + 4-Hydroxyphenylacetaldehyde  (cytosol)
   Genes: NZ_CP016211_1_3667514_3666414
   KEGG R04304; MetaNetX MNXR108795

7. rxn03282, EC 1.1.1.1
   NAD + 5beta-Cholestane-3alpha,7alpha,26-triol ⇌ H+ + NADH + 3alpha,7alpha-Dihydroxy-5beta-cholestan-26-al  (cytosol)
   Genes: NZ_CP016211_1_3667514_3666414
   KEGG R04805; MetaNetX MNXR109129

8. 3,4-Dihydroxyphenylethyleneglycol:NAD+ oxidoreductase, EC 1.1.1.1
   NAD + 3,4-Dihydroxyphenylethyleneglycol ⇌ H+ + NADH + 3,4-Dihydroxymandelaldehyde  (cytosol)
   Genes: NZ_CP016211_1_3667514_3666414
   KEGG R04880; MetaNetX MNXR94833

9. 3-Methylbutanol:NAD(P) oxidoreductase, EC 1.1.1.1
   NAD + Isoamyl alcohol ⇌ H+ + NADH + 3-Methylbutanal  (cytosol)
   Genes: NZ_CP016211_1_3667514_3666414
   MetaNetX MNXR95720

10. 1-hydroxymethylnaphthalene:NAD+ oxidoreductase, EC 1.1.1.1
   NAD + 1-Naphthalenemethanol ⇌ H+ + NADH + 1-Naphthaldehyde  (cytosol)
   Genes: NZ_CP016211_1_3667514_3666414
   KEGG R06917; MetaNetX MNXR110642

11. (2-naphthyl)methanol:NAD+ oxidoreductase, EC 1.1.1.1
   NAD + (2-Naphthyl)methanol ⇌ H+ + NADH + 2-Naphthaldehyde  (cytosol)
   Genes: NZ_CP016211_1_3667514_3666414
   KEGG R06927; MetaNetX MNXR110652

12. Trichloroethanol:NAD+ oxidoreductase, EC 1.1.1.1
   H+ + NADH + Chloral hydrate → H2O + NAD + Trichloroethanol  (cytosol)
   Genes: NZ_CP016211_1_3667514_3666414
   KEGG R07105; MetaNetX MNXR110813

13. alcophosphamide:NAD+ oxidoreductase, EC 1.1.1.1
   H+ + NADH + Aldophosphamide ⇌ NAD + Alcophosphamide  (cytosol)
   Genes: NZ_CP016211_1_3667514_3666414
   KEGG R08281; MetaNetX MNXR111836

14. 2-phenyl-1,3-propanediol monocarbamate:NAD+ oxidoreductase, EC 1.1.1.1
   NAD + 2-Phenyl-1,3-propanediol monocarbamate ⇌ H+ + NADH + 3-Carbamoyl-2-phenylpropionaldehyde  (cytosol)
   Genes: NZ_CP016211_1_3667514_3666414
   KEGG R08306; MetaNetX MNXR111858

15. 4-hydroxy-5-phenyltetrahydro-1,3-oxazin-2-one:NAD+ oxidoreductase, EC 1.1.1.1
   NAD + 4-Hydroxy-5-phenyltetrahydro-1,3-oxazin-2-one ⇌ H+ + NADH + 5-Phenyl-1,3-oxazinane-2,4-dione  (cytosol)
   Genes: NZ_CP016211_1_3667514_3666414
   KEGG R08310; MetaNetX MNXR111862

16. trans-3-Chloro-2-propene-1-ol:NAD+ oxidoreductase, EC 1.1.1.1
   NAD + trans-3-Chloro-2-propene-1-ol ⇌ H+ + NADH + 3-Chloroallyl aldehyde  (cytosol)
   Genes: NZ_CP016211_1_3667514_3666414
   KEGG R05233; MetaNetX MNXR109409

17. cis-3-Chloro-2-propene-1-ol:NAD+ oxidoreductase, EC 1.1.1.1
   NAD + cis-3-Chloro-2-propene-1-ol ⇌ H+ + NADH + cis-3-Chloroallyl aldehyde  (cytosol)
   Genes: NZ_CP016211_1_3667514_3666414
   KEGG R05234; MetaNetX MNXR109410

Genes: NZ_CP016211_1_3667514_3666414, NZ_CP016211_1_14617709_14618524

Subsystem: acetaldehyde biosynthesis I